Organism: Setaria viridis
Source: MapMan bin assignment (PLAZA 5.0)

Genes assigned to this bin (1):
- LOC117865559 (cyclic pyranopterin monophosphate synthase, mitochondrial)

MapMan bin: Coenzyme metabolism > molybdenum cofactor biosynthesis > precursor Z biosynthesis > accessory protein (CNX3)
Identifier: 7.1.1.2
Parent bin: Coenzyme metabolism > molybdenum cofactor biosynthesis > precursor Z biosynthesis
